Tetrahydrofolate interconversion in Fibrisoma limi BUZ 3

Class: One-carbon metabolism. Proteins placed by automatic annotation (unreviewed entries).

Member: glycine hydroxymethyltransferase (EC 2.1.2.1). Genes: glyA (BN8_05499, I2GQK1)
  (6R)-5,10-methylene-5,6,7,8-tetrahydrofolate + glycine + H2O = (6S)-5,6,7,8-tetrahydrofolate + L-serine [RHEA:15481]
Member: methylenetetrahydrofolate reductase (NADH) (EC 1.5.1.54); methylenetetrahydrofolate reductase [NAD(P)H] (EC 1.5.1.20). Genes: BN8_02376 (I2GHB6)
  (6S)-5-methyl-5,6,7,8-tetrahydrofolate + NAD(+) = (6R)-5,10-methylene-5,6,7,8-tetrahydrofolate + NADH + H(+) [RHEA:19821]
Member: methenyltetrahydrofolate cyclohydrolase (EC 3.5.4.9); methylenetetrahydrofolate dehydrogenase (NADP(+)) (EC 1.5.1.5). Genes: folD (BN8_04137, I2GLZ2)
  (6R)-5,10-methenyltetrahydrofolate + H2O = (6R)-10-formyltetrahydrofolate + H(+) [RHEA:23700]
  (6R)-5,10-methylene-5,6,7,8-tetrahydrofolate + NADP(+) = (6R)-5,10-methenyltetrahydrofolate + NADPH [RHEA:22812]
